Pathway: Other types of O-glycan biosynthesis - Paramacrobiotus metropolitanus
KEGG pathway pmeo00514
Organism: Paramacrobiotus metropolitanus (Eukaryotes > Animals > other Ecdysozoa > Tardigrades)
The steps and any description are KEGG's general ones. This genome's genes are matched to them by orthology.
Only part of this genome's gene assignments is listed here.
Class: Metabolism > Glycan biosynthesis and metabolism

Reactions
  UDP-alpha-D-galactose + Procollagen 5-hydroxy-L-lysine <=> UDP + 5-(D-Galactosyloxy)-L-lysine-procollagen (R03380, EC 2.4.1.50). Catalysed by collagen beta-1,O-galactosyltransferase: 129599400; lysyl hydroxylase/galactosyltransferase/glucosyltransferase: 129586199.
  UDP-glucose + 5-(D-Galactosyloxy)-L-lysine-procollagen <=> UDP + 1,2-D-Glucosyl-5-D-(galactosyloxy)-L-lysine-procollagen (R04491, EC 2.4.1.66). Catalysed by lysyl hydroxylase/galactosyltransferase/glucosyltransferase: 129586199.
  UDP-N-acetyl-D-galactosamine + [Protein]-L-serine <=> UDP + Tn antigen (R05907, EC 2.4.1.41). Catalysed by polypeptide N-acetylgalactosaminyltransferase: 129592007.
  UDP-D-galactose + Tn antigen <=> UDP + Thomsen-Friedenreich antigen (R05908, EC 2.4.1.122). Catalysed by glycoprotein-N-acetylgalactosamine 3-beta-galactosyltransferase: 129594276, 129601332.
  Dolichyl phosphate D-mannose + [Protein]-L-serine <=> Dolichyl phosphate + G13027 (R07620, EC 2.4.1.109). Catalysed by dolichyl-phosphate-mannose-protein mannosyltransferase: 129593833, 129599641.
  UDP-D-xylose + G13051 <=> UDP + G03532 (R09290, EC 2.4.2.42). Catalysed by UDP-D-xylose:beta-D-glucoside alpha-1,3-D-xylosyltransferase: 129594386.
  GDP-L-fucose + [Protein]-L-serine <=> GDP + G13052 (R09295, EC 2.4.1.221). Catalysed by peptide-O-fucosyltransferase: 129581031, 129584469.
  UDP-N-acetyl-D-glucosamine + G13052 <=> UDP + G13053 (R09296, EC 2.4.1.222). Catalysed by fringe: 129580839.
  UDP-D-galactose + G13053 <=> UDP + G13054 (R09299, EC 2.4.1.-). Catalysed by beta-1,4-galactosyltransferase 1: 129589657; beta-1,4-galactosyltransferase 3: 129589580, 129594730.
  UDP-N-acetyl-D-glucosamine + [Protein]-L-serine <=> UDP + G12573 (R09304, EC 2.4.1.255). Catalysed by protein O-GlcNAc transferase: 129589939.
  UDP-D-glucose + [Protein]-L-serine <=> UDP + G13051 (R09315, EC 2.4.1.376). Catalysed by EGF-domain serine glucosyl/xylosyltransferase: 129594268.
